A KEGG organism pathway
Organism: Candidatus Nanopelagicus limnae (Prokaryotes > Bacteria > Actinomycetota > Nanopelagicus)
Projected from a reference pathway through KEGG orthologs, so not all of it need apply to this organism.

Reactions
- UDP-N-acetyl-alpha-D-glucosamine => UDP-N-acetyl-3-(1-carboxyvinyl)-D-glucosamine. Phosphoenolpyruvate + UDP-N-acetyl-alpha-D-glucosamine <=> UDP-N-acetyl-3-(1-carboxyvinyl)-D-glucosamine + Orthophosphate (R00660, EC 2.5.1.7). Catalysed by UDP-N-acetylglucosamine 1-carboxyvinyltransferase: murA (B1s21122_05020).
- UDP-N-acetyl-3-(1-carboxyvinyl)-D-glucosamine => UDP-N-acetylmuramate. UDP-N-acetylmuramate + NAD+ <=> UDP-N-acetyl-3-(1-carboxyvinyl)-D-glucosamine + NADH + H+ (R03191, EC 1.3.1.98). Catalysed by UDP-N-acetylmuramate dehydrogenase: B1s21122_00730.
- UDP-N-acetylmuramate => UDP-N-acetylmuramoyl-L-alanine. ATP + UDP-N-acetylmuramate + L-Alanine <=> ADP + Orthophosphate + UDP-N-acetylmuramoyl-L-alanine (R03193, EC 6.3.2.8). Catalysed by UDP-N-acetylmuramate--alanine ligase: B1s21122_03805.
- UDP-N-acetylmuramoyl-L-alanine => UDP-N-acetylmuramoyl-L-alanyl-D-glutamate. ATP + UDP-N-acetylmuramoyl-L-alanine + D-Glutamate <=> ADP + Orthophosphate + UDP-N-acetylmuramoyl-L-alanyl-D-glutamate (R02783, EC 6.3.2.9). Catalysed by UDP-N-acetylmuramoylalanine--D-glutamate ligase: murD (B1s21122_03820).
- UDP-N-acetylmuramoyl-L-alanyl-gamma-D-glutamyl-L-lysine + D-Alanyl-D-alanine => UDPMurNAc(oyl-L-Ala-D-gamma-Glu-L-Lys-D-Ala-D-Ala). ATP + UDP-N-acetylmuramoyl-L-alanyl-gamma-D-glutamyl-L-lysine + D-Alanyl-D-alanine <=> ADP + Orthophosphate + UDPMurNAc(oyl-L-Ala-D-gamma-Glu-L-Lys-D-Ala-D-Ala) (R04573, EC 6.3.2.10). Catalysed by UDP-N-acetylmuramoyl-tripeptide--D-alanyl-D-alanine ligase: B1s21122_03830.
- UDPMurNAc(oyl-L-Ala-D-gamma-Glu-L-Lys-D-Ala-D-Ala) + di-trans,poly-cis-Undecaprenyl phosphate => MurAc(oyl-L-Ala-D-gamma-Glu-L-Lys-D-Ala-D-Ala)-diphospho-undecaprenol. UDPMurNAc(oyl-L-Ala-D-gamma-Glu-L-Lys-D-Ala-D-Ala) + di-trans,poly-cis-Undecaprenyl phosphate <=> UMP + MurAc(oyl-L-Ala-D-gamma-Glu-L-Lys-D-Ala-D-Ala)-diphospho-undecaprenol (R05629, EC 2.7.8.13). Catalysed by phospho-N-acetylmuramoyl-pentapeptide-transferase: B1s21122_03825.
- MurAc(oyl-L-Ala-D-gamma-Glu-L-Lys-D-Ala-D-Ala)-diphospho-undecaprenol => Undecaprenyl-diphospho-N-acetylmuramoyl-(N-acetylglucosamine)-L-alanyl-gamma-D-glutamyl-L-lysyl-D-alanyl-D-alanine. MurAc(oyl-L-Ala-D-gamma-Glu-L-Lys-D-Ala-D-Ala)-diphospho-undecaprenol + UDP-N-acetyl-alpha-D-glucosamine <=> Undecaprenyl-diphospho-N-acetylmuramoyl-(N-acetylglucosamine)-L-alanyl-gamma-D-glutamyl-L-lysyl-D-alanyl-D-alanine + UDP (R05662, EC 2.4.1.227). Catalysed by UDP-N-acetylglucosamine--N-acetylmuramyl-(pentapeptide) pyrophosphoryl-undecaprenol N-acetylglucosamine transferase: B1s21122_03810.
- UDP-N-acetylmuramoyl-L-alanyl-D-glutamate => UDP-N-acetylmuramoyl-L-alanyl-gamma-D-glutamyl-meso-2,6-diaminopimelate. ATP + UDP-N-acetylmuramoyl-L-alanyl-D-glutamate + meso-2,6-Diaminoheptanedioate <=> ADP + Orthophosphate + UDP-N-acetylmuramoyl-L-alanyl-gamma-D-glutamyl-meso-2,6-diaminopimelate (R02788, EC 6.3.2.13). Catalysed by UDP-N-acetylmuramoyl-L-alanyl-D-glutamate--2,6-diaminopimelate ligase: B1s21122_03835.
- UDP-N-acetylmuramoyl-L-alanyl-gamma-D-glutamyl-meso-2,6-diaminopimelate + D-Alanyl-D-alanine => UDP-N-acetylmuramoyl-L-alanyl-D-glutamyl-6-carboxy-L-lysyl-D-alanyl-D-alanine. ATP + UDP-N-acetylmuramoyl-L-alanyl-gamma-D-glutamyl-meso-2,6-diaminopimelate + D-Alanyl-D-alanine <=> ADP + Orthophosphate + UDP-N-acetylmuramoyl-L-alanyl-D-glutamyl-6-carboxy-L-lysyl-D-alanyl-D-alanine (R04617, EC 6.3.2.10). Catalysed by UDP-N-acetylmuramoyl-tripeptide--D-alanyl-D-alanine ligase: B1s21122_03830.
- UDP-N-acetylmuramoyl-L-alanyl-D-glutamyl-6-carboxy-L-lysyl-D-alanyl-D-alanine + di-trans,poly-cis-Undecaprenyl phosphate => Undecaprenyl-diphospho-N-acetylmuramoyl-L-alanyl-D-glutamyl-meso-2,6-diaminopimeloyl-D-alanyl-D-alanine. UDP-N-acetylmuramoyl-L-alanyl-D-glutamyl-6-carboxy-L-lysyl-D-alanyl-D-alanine + di-trans,poly-cis-Undecaprenyl phosphate <=> UMP + Undecaprenyl-diphospho-N-acetylmuramoyl-L-alanyl-D-glutamyl-meso-2,6-diaminopimeloyl-D-alanyl-D-alanine (R05630, EC 2.7.8.13). Catalysed by phospho-N-acetylmuramoyl-pentapeptide-transferase: B1s21122_03825.
- Undecaprenyl-diphospho-N-acetylmuramoyl-L-alanyl-D-glutamyl-meso-2,6-diaminopimeloyl-D-alanyl-D-alanine => Undecaprenyl-diphospho-N-acetylmuramoyl-(N-acetylglucosamine)-L-alanyl-D-glutamyl-meso-2,6-diaminopimeloyl-D-alanyl-D-alanine. Undecaprenyl-diphospho-N-acetylmuramoyl-L-alanyl-D-glutamyl-meso-2,6-diaminopimeloyl-D-alanyl-D-alanine + UDP-N-acetyl-alpha-D-glucosamine <=> Undecaprenyl-diphospho-N-acetylmuramoyl-(N-acetylglucosamine)-L-alanyl-D-glutamyl-meso-2,6-diaminopimeloyl-D-alanyl-D-alanine + UDP (R05032, EC 2.4.1.227). Catalysed by UDP-N-acetylglucosamine--N-acetylmuramyl-(pentapeptide) pyrophosphoryl-undecaprenol N-acetylglucosamine transferase: B1s21122_03810.
- UDP-N-acetyl-3-(1-carboxyvinyl)-D-glucosamine => UDP-N-acetylmuramate. UDP-N-acetylmuramate + NADP+ <=> UDP-N-acetyl-3-(1-carboxyvinyl)-D-glucosamine + NADPH + H+ (R03192, EC 1.3.1.98). Catalysed by UDP-N-acetylmuramate dehydrogenase: B1s21122_00730.
- D-Alanine <=> D-Alanyl-D-alanine. ATP + 2 D-Alanine <=> ADP + Orthophosphate + D-Alanyl-D-alanine (R01150, EC 6.3.2.4). Catalysed by D-alanine-D-alanine ligase: B1s21122_04115.
- di-trans,poly-cis-Undecaprenyl diphosphate => di-trans,poly-cis-Undecaprenyl phosphate. di-trans,poly-cis-Undecaprenyl diphosphate + H2O <=> di-trans,poly-cis-Undecaprenyl phosphate + Orthophosphate (R05627, EC 3.6.1.27). Catalysed by undecaprenyl-diphosphatase: B1s21122_03230.

Other genes on the map
- ftsW (B1s21122_03815): cell division protein FtsW [K03588; EC 2.4.99.28]
- B1s21122_04610: rod shape determining protein RodA [K05837; EC 2.4.99.28]
- mrdA (B1s21122_04615): penicillin-binding protein 2 [K05515; EC 3.4.16.4]
- B1s21122_03840: cell division protein FtsI (penicillin-binding protein 3) [K03587; EC 3.4.16.4]
- B1s21122_00395: D-alanyl-D-alanine carboxypeptidase [K07259; EC 3.4.16.4, 3.4.21.-]

The pathway described above: Peptidoglycan biosynthesis - Candidatus Nanopelagicus limnae
KEGG pathway abam00550
Class: Metabolism > Glycan biosynthesis and metabolism
